Tetrahydrofolate interconversion in Smithornis capensis

Class: One-carbon metabolism. Proteins placed by automatic annotation (unreviewed entries).

Member: glycine hydroxymethyltransferase (EC 2.1.2.1). Genes: Shmt1 (SMICAP_R07298, A0A7K8Q8R8)
  (6R)-5,10-methylene-5,6,7,8-tetrahydrofolate + glycine + H2O = (6S)-5,6,7,8-tetrahydrofolate + L-serine [RHEA:15481]
Member: methylenetetrahydrofolate reductase (NADPH) (EC 1.5.1.53); methylenetetrahydrofolate reductase [NAD(P)H] (EC 1.5.1.20). Genes: Mthfr (SMICAP_R12217, A0A7K8QID6)
  (6S)-5-methyl-5,6,7,8-tetrahydrofolate + NADP(+) = (6R)-5,10-methylene-5,6,7,8-tetrahydrofolate + NADPH + H(+) [RHEA:19817]
Member: methenyltetrahydrofolate cyclohydrolase (EC 3.5.4.9); formate--tetrahydrofolate ligase (EC 6.3.4.3). Genes: Mthfd1 (SMICAP_R10709, A0A7K8QHS3)
  (6R)-5,10-methenyltetrahydrofolate + H2O = (6R)-10-formyltetrahydrofolate + H(+) [RHEA:23700]
  (6S)-5,6,7,8-tetrahydrofolate + formate + ATP = (6R)-10-formyltetrahydrofolate + ADP + phosphate [RHEA:20221]
Other members. Genes: Mthfd1l (SMICAP_R09544, A0A7K8QK69)
